L-methionine biosynthesis via de novo pathway in Tetradesmus obliquus

Class: Amino-acid biosynthesis. Proteins placed by automatic annotation (unreviewed entries).

Sub-pathway: L-homoserine from L-aspartate
Step 1 of 3: aspartate kinase (EC 2.7.2.4); homoserine dehydrogenase (EC 1.1.1.3). Genes: BQ4739_LOCUS622 (A0A383V4M3), BQ4739_LOCUS2826 (A0A383VAJ6)
  L-aspartate + ATP = 4-phospho-L-aspartate + ADP [RHEA:23776]
  L-homoserine + NADP(+) = L-aspartate 4-semialdehyde + NADPH + H(+) [RHEA:15761]
Step 2 of 3: aspartate-semialdehyde dehydrogenase (EC 1.2.1.11). Genes: BQ4739_LOCUS1121 (A0A383V8B0)
  L-aspartate 4-semialdehyde + phosphate + NADP(+) = 4-phospho-L-aspartate + NADPH + H(+) [RHEA:24284]

Sub-pathway: L-methionine from L-homocysteine (MetE route)
Step 1 of 1: 5-methyltetrahydropteroyltriglutamate--homocysteine S-methyltransferase (EC 2.1.1.14). Genes: BQ4739_LOCUS10709 (A0A383VYE6)
  5-methyltetrahydropteroyltri-L-glutamate + L-homocysteine = tetrahydropteroyltri-L-glutamate + L-methionine [RHEA:21196]

Not placed at a step:
Other members. Genes: BQ4739_LOCUS3284 (A0A383VCM9), BQ4739_LOCUS3283 (A0A383VD40)
